Riboflavin biosynthesis in Limosilactobacillus reuteri subsp. reuteri

Class: Cofactor biosynthesis. Proteins placed by automatic annotation (unreviewed entries).

Sub-pathway: 2-hydroxy-3-oxobutyl phosphate from D-ribulose 5-phosphate
Step 1 of 1: 3,4-dihydroxy-2-butanone-4-phosphate synthase (EC 4.1.99.12); GTP cyclohydrolase II (EC 3.5.4.25). Genes: ribA (Lreu_0880, A5VJW9)
  D-ribulose 5-phosphate = (2S)-2-hydroxy-3-oxobutyl phosphate + formate + H(+) [RHEA:18457]
  GTP + 4 H2O = 2,5-diamino-6-hydroxy-4-(5-phosphoribosylamino)-pyrimidine + formate + 2 phosphate + 3 H(+) [RHEA:23704]

Sub-pathway: 5-amino-6-(D-ribitylamino)uracil from GTP
Step 2 of 4: diaminohydroxyphosphoribosylaminopyrimidine deaminase (EC 3.5.4.26); 5-amino-6-(5-phosphoribosylamino)uracil reductase (EC 1.1.1.193). Genes: Lreu_0878 (A5VJW7)
  2,5-diamino-6-hydroxy-4-(5-phosphoribosylamino)-pyrimidine + H2O + H(+) = 5-amino-6-(5-phospho-D-ribosylamino)uracil + NH4(+) [RHEA:21868]
  5-amino-6-(5-phospho-D-ribitylamino)uracil + NADP(+) = 5-amino-6-(5-phospho-D-ribosylamino)uracil + NADPH + H(+) [RHEA:17845]
